A KEGG organism pathway
Organism: Cucurbita maxima (winter squash) (Eukaryotes > Plants > Eudicots > Cucumber family)
Derived from the reference map by orthology, which does not show that the pathway is active here.

## Reaction sequence 1
1) Propanoyl-CoA <=> Propenoyl-CoA. Propanoyl-CoA + Oxygen <=> Propenoyl-CoA + Hydrogen peroxide (R12356, EC 1.3.3.6). Catalysed by acyl-CoA oxidase: 111469767, 111471491, 111481955, 111482638, 111491234.
2) Propenoyl-CoA <=> 3-Hydroxypropionyl-CoA. 3-Hydroxypropionyl-CoA <=> Propenoyl-CoA + H2O (R03045, EC 4.2.1.17). Catalysed by enoyl-CoA hydratase: 111499066.
3) 3-Hydroxypropionyl-CoA => 3-Hydroxypropanoate. 3-Hydroxypropanoate + CoA <=> 3-Hydroxypropionyl-CoA + H2O (R03158, EC 3.1.2.4). Catalysed by 3-hydroxyisobutyryl-CoA hydrolase: 111465643, 111472738, 111479726, 111480354, 111480866, 111485471, 111493838.
4) 3-Hydroxypropanoate <=> 3-Oxopropanoate. 3-Hydroxypropanoate + NAD+ <=> 3-Oxopropanoate + NADH + H+ (R01608, EC 1.1.1.59). Catalysed by 3-hydroxyisobutyrate/3-hydroxypropionate dehydrogenase: 111495162.
5) 3-Oxopropanoate => Acetyl-CoA. 3-Oxopropanoate + CoA + NAD+ <=> Acetyl-CoA + CO2 + NADH + H+ (R00705, EC 1.2.1.18, 1.2.1.27). Catalysed by malonate-semialdehyde dehydrogenase (acetylating) / methylmalonate-semialdehyde dehydrogenase: 111478665, 111485986. Alternatively: 3-Oxopropanoate + CoA + NADP+ <=> Acetyl-CoA + CO2 + NADPH + H+ (R00706, EC 1.2.1.18). Catalysed by malonate-semialdehyde dehydrogenase (acetylating) / methylmalonate-semialdehyde dehydrogenase: 111478665, 111485986.

## Further reactions
  (2S,3R)-3-Hydroxybutane-1,2,3-tricarboxylate <=> Succinate. (2S,3R)-3-Hydroxybutane-1,2,3-tricarboxylate <=> Pyruvate + Succinate (R00409, EC 4.1.3.30). Catalysed by isocitrate/methylisocitrate lyase: 111469780, 111484071.
  Propanoyl-CoA <=> Propionyladenylate. Propionyladenylate + CoA <=> AMP + Propanoyl-CoA (R00926, EC 6.2.1.1). Catalysed by acetyl-CoA synthetase: 111482451, 111489370.
  Propionyladenylate <=> Propanoate. ATP + Propanoate <=> Diphosphate + Propionyladenylate (R01354, EC 6.2.1.1). Catalysed by acetyl-CoA synthetase: 111482451, 111489370.
  Thiamin diphosphate + 2-Oxobutanoate => 2-(alpha-Hydroxypropyl)thiamine diphosphate. 2-Oxobutanoate + Thiamin diphosphate <=> 2-(alpha-Hydroxypropyl)thiamine diphosphate + CO2 (R10996, EC 1.2.4.4). Catalysed by 2-oxoisovalerate dehydrogenase E1 component subunit alpha: 111473857, 111478096, 111480578; 2-oxoisovalerate dehydrogenase E1 component subunit beta: 111484908.
  2-(alpha-Hydroxypropyl)thiamine diphosphate + Enzyme N6-(lipoyl)lysine <=> Enzyme N6-(S-propyldihydrolipoyl)lysine + Thiamin diphosphate (R10997, EC 1.2.4.4). Catalysed by 2-oxoisovalerate dehydrogenase E1 component subunit alpha: 111473857, 111478096, 111480578; 2-oxoisovalerate dehydrogenase E1 component subunit beta: 111484908.
  Enzyme N6-(S-propyldihydrolipoyl)lysine => Enzyme N6-(dihydrolipoyl)lysine + Propanoyl-CoA. Propanoyl-CoA + Enzyme N6-(dihydrolipoyl)lysine <=> CoA + Enzyme N6-(S-propyldihydrolipoyl)lysine (R10998, EC 2.3.1.168). Catalysed by 2-oxoisovalerate dehydrogenase E2 component (dihydrolipoyl transacylase): 111472314.
  Enzyme N6-(dihydrolipoyl)lysine => Enzyme N6-(lipoyl)lysine. Enzyme N6-(dihydrolipoyl)lysine + NAD+ <=> Enzyme N6-(lipoyl)lysine + NADH + H+ (R07618, EC 1.8.1.4). Catalysed by dihydrolipoyl dehydrogenase: 111470800, 111494297, 111499118.
  Acetyl-CoA => Malonyl-CoA. ATP + Acetyl-CoA + HCO3- <=> ADP + Orthophosphate + Malonyl-CoA (R00742, EC 6.4.1.2). Catalysed by acetyl-CoA carboxylase, biotin carboxylase subunit: 111465985; acetyl-CoA carboxylase carboxyl transferase subunit alpha: 111466198, 111473299, 111474371, 111478180, 111479668; acetyl-CoA carboxylase carboxyl transferase subunit beta: accD (35588012); acetyl-CoA carboxylase biotin carboxyl carrier protein: 111465633, 111479981, 111492956, 111493574; acetyl-CoA carboxylase / biotin carboxylase 1: 111489057.
  Malonyl-CoA => Acetyl-CoA. Malonyl-CoA <=> Acetyl-CoA + CO2 (R00233, EC 4.1.1.9). Catalysed by malonyl-CoA decarboxylase: 111495661.
  (S)-Methylmalonate semialdehyde => Propanoyl-CoA. (S)-Methylmalonate semialdehyde + CoA + NAD+ <=> Propanoyl-CoA + CO2 + NADH + H+ (R00935, EC 1.2.1.27). Catalysed by malonate-semialdehyde dehydrogenase (acetylating) / methylmalonate-semialdehyde dehydrogenase: 111478665, 111485986.
  Succinate <=> Succinyl-CoA. GTP + Succinate + CoA <=> GDP + Orthophosphate + Succinyl-CoA (R00432, EC 6.2.1.4). Catalysed by succinyl-CoA synthetase alpha subunit: 111490037, 111495830; succinyl-CoA synthetase beta subunit: 111498139.
  2-Hydroxybutanoic acid <=> 2-Oxobutanoate. 2-Hydroxybutanoic acid + NAD+ <=> 2-Oxobutanoate + NADH + H+ (R01000, EC 1.1.1.27). Catalysed by L-lactate dehydrogenase: 111468835, 111491257.

## Compounds on the reference map, across all species
Acetyl-CoA; Oxaloacetate; Succinate; Thiamin diphosphate; Malonyl-CoA; Succinyl-CoA; beta-Alanine; Propanoyl-CoA; 2-Oxobutanoate; Glycerone phosphate; Propanoate; (S)-Lactate; 3-Oxopropanoate; (S)-Lactaldehyde; Propanal; Acrylic acid; Methylglyoxal; Propane-1,2-diol; (S)-Methylmalonyl-CoA; Propynoate; Lactoyl-CoA; Propenoyl-CoA; 3-Hydroxypropanoate; (R)-Methylmalonyl-CoA; Methylmalonate; 2-Methylcitrate; beta-Alanyl-CoA; Propanoyl phosphate; (Z)-But-2-ene-1,2,3-tricarboxylate; (2S,3R)-3-Hydroxybutane-1,2,3-tricarboxylate; Hydroxyacetone; 3-Hydroxypropionyl-CoA; Propane-1-ol; Propionyladenylate; 2-Hydroxybutanoic acid; 3-Oxopropionyl-CoA; (S)-Methylmalonate semialdehyde; Enzyme N6-(lipoyl)lysine; Enzyme N6-(dihydrolipoyl)lysine; 2-(alpha-Hydroxypropyl)thiamine diphosphate; Enzyme N6-(S-propyldihydrolipoyl)lysine; 2-Methyl-trans-aconitate

The pathway described above: Propanoate metabolism - Cucurbita maxima (winter squash)
KEGG pathway cmax00640
Class: Metabolism > Carbohydrate metabolism

## Related pathways
  Glycolysis / Gluconeogenesis; Citrate cycle (TCA cycle); Glycine, serine and threonine metabolism; Cysteine and methionine metabolism; Valine, leucine and isoleucine degradation; beta-Alanine metabolism; Pyruvate metabolism; C5-Branched dibasic acid metabolism; Pantothenate and CoA biosynthesis
